# RNA degradation - Raphidiopsis curvata
KEGG pathway rcs03018
Organism: Raphidiopsis curvata (Prokaryotes > Bacteria > Cyanobacteriota > Raphidiopsis)
Genes are placed on KEGG's reference pathway by orthology. The organism may not use every step.
Class: Genetic Information Processing > Folding, sorting and degradation

## Genes
NIES932_11600: ribonuclease, Rne/Rng family protein [K08300; EC 3.1.26.12]
NIES932_11640: enolase [K01689; EC 4.2.1.11]
NIES932_07410: polynucleotide phosphorylase/polyadenylase [K00962; EC 2.7.7.8]
NIES932_17510: VacB and RNase II family 3'-5' exoribonuclease [K12573; EC 3.1.13.1]
NIES932_07310: DEAD/DEAH box helicase domain-containing protein [K05592; EC 5.6.2.7]
NIES932_02490: ATP-dependent DNA helicase RecQ [K03654; EC 5.6.2.4]
NIES932_10980: ATP-dependent DNA helicase RecQ [K03654; EC 5.6.2.4]
NIES932_20310: RNA-metabolising metallo-beta-lactamase [K12574; EC 3.1.-.-]
NIES932_18690: chaperone protein DnaK [K04043]
NIES932_25670: chaperone protein DnaK [K04043]
NIES932_23260: chaperonin GroEL [K04077; EC 5.6.1.7]
NIES932_25590: chaperonin GroEL [K04077; EC 5.6.1.7]
NIES932_06800: hypothetical protein [K03666]
NIES932_26120: polyphosphate kinase [K00937; EC 2.7.4.1]
